# RNA biosynthesis > transcriptional regulation > bZIP  transcription factor superfamily > transcription factor (DOG)

Organism: Davidia involucrata
Source: MapMan bin assignment (PLAZA 5.0)

Genes assigned to this bin (6):
- Dinv10613
- Dinv14997
- Dinv16788
- Dinv18367
- Dinv30331
- Dinv40694

Identifier: 15.5.4.2
Parent bin: RNA biosynthesis > transcriptional regulation > bZIP  transcription factor superfamily
